2584944.3 (emmamglass/ProbioticsAndWomensHealth): Streptomycin biosynthesis
Organism: Sutterella faecalis
4 reactions and 4 genes.
The model file names no subsystems; reactions are grouped by the subsystem or pathway that their identifiers have in BiGG, VMH, KEGG or MetaCyc, so a group may be only a fragment of its pathway.
Gene identifiers with a prefix, such as sutk:FG381_09615, appear to be sequence matches in KEGG and can belong to other species.

- dTDPglucose → dTDP-4-oxo-6-deoxy-D-glucose + H2O in the cytosol. Dtdp-Glucose 4,6-Dehydratase (EC 4.2.1.46), encoded by sutk:FG381_09615.
- dTDP-4-oxo-6-deoxy-D-glucose ⇌ dTDP-4-oxo-L-rhamnose in the cytosol. dTDP-4-dehydro-6-deoxy-D-glucose 3,5-epimerase (EC 5.1.3.13), encoded by sutk:FG381_09435.
- NADPH + H+ + dTDP-4-oxo-L-rhamnose ⇌ dTDP-rhamnose + NADP in the cytosol. Dtdp-4-Dehydrorhamnose Reductase (EC 1.1.1.133), encoded by sutk:FG381_07225.
- Inositol 3-phosphate + H2O → Phosphate + L-Inositol in the cytosol. Myo-Inositol-1(Or 4)-Monophosphatase (EC 3.1.3.25), encoded by sutk:FG381_11665.